S-adenosyl-L-methionine biosynthesis in Bifidobacterium avesanii

Class: Amino-acid biosynthesis. Proteins placed by automatic annotation (unreviewed entries).

Sub-pathway: S-adenosyl-L-methionine from L-methionine
Step 1 of 1: methionine adenosyltransferase (EC 2.5.1.6). Genes: metK (GFD22_01320, A0A7K3TFF2)
  L-methionine + ATP + H2O = S-adenosyl-L-methionine + phosphate + diphosphate [RHEA:21080]
